Folate biosynthesis - Bacillus anthracis H9401
KEGG pathway bax00790
Organism: Bacillus anthracis H9401 (Prokaryotes > Bacteria > Bacilli > Bacillus)
Genes are placed on KEGG's reference pathway by orthology. The organism may not use every step.
Class: Metabolism > Metabolism of cofactors and vitamins

[Tetrahydrofolate biosynthesis, GTP => THF (module M00126, complete in this genome)]
(1) GTP => Formamidopyrimidine nucleoside triphosphate. GTP + H2O <=> Formamidopyrimidine nucleoside triphosphate (R00428, EC 3.5.4.16). Catalysed by GTP cyclohydrolase IA: H9401_1441.
(2) Formamidopyrimidine nucleoside triphosphate => 2,5-Diaminopyrimidine nucleoside triphosphate. Formamidopyrimidine nucleoside triphosphate + H2O <=> 2,5-Diaminopyrimidine nucleoside triphosphate + Formate (R05046, EC 3.5.4.16). Catalysed by GTP cyclohydrolase IA: H9401_1441.
(3) 2,5-Diaminopyrimidine nucleoside triphosphate <=> 2,5-Diamino-6-(5'-triphosphoryl-3',4'-trihydroxy-2'-oxopentyl)-amino-4-oxopyrimidine (R05048, EC 3.5.4.16). Catalysed by GTP cyclohydrolase IA: H9401_1441.
(4) 2,5-Diamino-6-(5'-triphosphoryl-3',4'-trihydroxy-2'-oxopentyl)-amino-4-oxopyrimidine => 7,8-Dihydroneopterin 3'-triphosphate. 7,8-Dihydroneopterin 3'-triphosphate + H2O <=> 2,5-Diamino-6-(5'-triphosphoryl-3',4'-trihydroxy-2'-oxopentyl)-amino-4-oxopyrimidine (R04639, EC 3.5.4.16). Catalysed by GTP cyclohydrolase IA: H9401_1441.
(5) 7,8-Dihydroneopterin 3'-triphosphate => Dihydroneopterin phosphate. 7,8-Dihydroneopterin 3'-triphosphate + H2O <=> Dihydroneopterin phosphate + Diphosphate (R04638, EC 3.6.1.67). Catalysed by dihydroneopterin triphosphate diphosphatase: H9401_2585.
(6) Dihydroneopterin phosphate => 7,8-Dihydroneopterin. Reaction R04621. No gene is listed for this step.
* Alternative to steps 5-6: 7,8-Dihydroneopterin 3'-triphosphate => 7,8-Dihydroneopterin. 7,8-Dihydroneopterin 3'-triphosphate + 3 H2O <=> 7,8-Dihydroneopterin + 3 Orthophosphate (R04620, EC 3.1.3.1). Catalysed by alkaline phosphatase: H9401_2863, H9401_4363.
(7) 7,8-Dihydroneopterin => 6-(Hydroxymethyl)-7,8-dihydropterin. 7,8-Dihydroneopterin <=> Glycolaldehyde + 6-(Hydroxymethyl)-7,8-dihydropterin (R03504, EC 4.1.2.25). Catalysed by 7,8-dihydroneopterin aldolase/epimerase/oxygenase: H9401_0068.
(8) 6-(Hydroxymethyl)-7,8-dihydropterin => 6-Hydroxymethyl-7,8-dihydropterin diphosphate. ATP + 6-(Hydroxymethyl)-7,8-dihydropterin <=> AMP + 6-Hydroxymethyl-7,8-dihydropterin diphosphate (R03503, EC 2.7.6.3). Catalysed by 2-amino-4-hydroxy-6-hydroxymethyldihydropteridine diphosphokinase: H9401_0069.
(9) From the product of step 7: 6-(Hydroxymethyl)-7,8-dihydropterin => Dihydropteroate. 6-(Hydroxymethyl)-7,8-dihydropterin + 4-Aminobenzoate <=> Dihydropteroate + H2O (R03066, EC 2.5.1.15). Catalysed by dihydropteroate synthase: H9401_0067.
(10) From the product of step 8: 6-Hydroxymethyl-7,8-dihydropterin diphosphate => Dihydropteroate. 6-Hydroxymethyl-7,8-dihydropterin diphosphate + 4-Aminobenzoate <=> Diphosphate + Dihydropteroate (R03067, EC 2.5.1.15). Catalysed by dihydropteroate synthase: H9401_0067.
(11) Dihydropteroate => Dihydrofolate. ATP + Dihydropteroate + L-Glutamate <=> ADP + Orthophosphate + Dihydrofolate (R02237, EC 6.3.2.12, 6.3.2.17). Catalysed by dihydrofolate synthase / folylpolyglutamate synthase: H9401_4476.
(12) Dihydrofolate <=> Tetrahydrofolate. Tetrahydrofolate + NAD+ <=> Dihydrofolate + NADH + H+ (R00936, EC 1.5.1.3). Catalysed by dihydrofolate reductase: H9401_2124. Alternatively: Tetrahydrofolate + NADP+ <=> Dihydrofolate + NADPH + H+ (R00939, EC 1.5.1.3). Catalysed by dihydrofolate reductase: H9401_2124.

[PreQ1 biosynthesis, GTP => 7-Aminomethyl-7-deazaguanine (module M00988, complete in this genome)]
(1) GTP => Formamidopyrimidine nucleoside triphosphate. Reaction R00428 (H9401_1441), as in step 1 of module M00126.
(2) Formamidopyrimidine nucleoside triphosphate => 2,5-Diaminopyrimidine nucleoside triphosphate. Reaction R05046 (H9401_1441), as in step 2 of module M00126.
(3) 2,5-Diaminopyrimidine nucleoside triphosphate => 2,5-Diamino-6-(5'-triphosphoryl-3',4'-trihydroxy-2'-oxopentyl)-amino-4-oxopyrimidine. Reaction R05048 (H9401_1441), as in step 3 of module M00126.
(4) 2,5-Diamino-6-(5'-triphosphoryl-3',4'-trihydroxy-2'-oxopentyl)-amino-4-oxopyrimidine => 7,8-Dihydroneopterin 3'-triphosphate. Reaction R04639 (H9401_1441), as in step 4 of module M00126.
(5) 7,8-Dihydroneopterin 3'-triphosphate => 6-Carboxy-5,6,7,8-tetrahydropterin. 7,8-Dihydroneopterin 3'-triphosphate + H2O <=> 6-Carboxy-5,6,7,8-tetrahydropterin + Acetaldehyde + Triphosphate (R09959, EC 4.1.2.50). Catalysed by 6-pyruvoyltetrahydropterin/6-carboxytetrahydropterin synthase: H9401_1274.
(6) 6-Carboxy-5,6,7,8-tetrahydropterin => 7-Carboxy-7-carbaguanine. 6-Carboxy-5,6,7,8-tetrahydropterin <=> 7-Carboxy-7-carbaguanine + Ammonia (R10002, EC 4.3.99.3). Catalysed by 7-carboxy-7-deazaguanine synthase: H9401_1275.
(7) 7-Carboxy-7-carbaguanine => 7-Cyano-7-carbaguanine. 2 ATP + Ammonia + 7-Carboxy-7-carbaguanine <=> 2 AMP + 2 Diphosphate + 7-Cyano-7-carbaguanine (R09978, EC 6.3.4.20). Catalysed by 7-cyano-7-deazaguanine synthase: H9401_1273.
(8) 7-Cyano-7-carbaguanine => 7-Aminomethyl-7-carbaguanine. 7-Aminomethyl-7-carbaguanine + 2 NADP+ <=> 7-Cyano-7-carbaguanine + 2 NADPH + 2 H+ (R07605, EC 1.7.1.13). Catalysed by 7-cyano-7-deazaguanine reductase: H9401_1276.

[Molybdenum cofactor biosynthesis, GTP => molybdenum cofactor (module M00880, complete in this genome)]
(1) GTP => (8S)-3',8-Cyclo-7,8-dihydroguanosine 5'-triphosphate. GTP + S-Adenosyl-L-methionine + Reduced acceptor <=> (8S)-3',8-Cyclo-7,8-dihydroguanosine 5'-triphosphate + 5'-Deoxyadenosine + L-Methionine + Acceptor (R09394, EC 4.1.99.22). Catalysed by GTP 3',8-cyclase: H9401_2026, H9401_3447, H9401_4753.
(2) (8S)-3',8-Cyclo-7,8-dihydroguanosine 5'-triphosphate => Precursor Z. (8S)-3',8-Cyclo-7,8-dihydroguanosine 5'-triphosphate + H2O <=> Precursor Z + Diphosphate (R11372, EC 4.6.1.17). Catalysed by cyclic pyranopterin monophosphate synthase: H9401_4750.
(3) Precursor Z => Molybdopterin. Precursor Z + 2 Thiocarboxy-[sulfur-carrier protein] <=> Molybdopterin + 2 Sulfur-carrier protein (R09395, EC 2.8.1.12). Catalysed by molybdopterin synthase catalytic subunit: H9401_2029, H9401_3443, H9401_4747.
(4) Molybdopterin => Adenylated molybdopterin. ATP + Molybdopterin <=> Diphosphate + Adenylated molybdopterin (R09726, EC 2.7.7.75). Catalysed by molybdopterin adenylyltransferase: H9401_4792.
(5) Adenylated molybdopterin => Molybdoenzyme molybdenum cofactor. Adenylated molybdopterin + Molybdate <=> Molybdoenzyme molybdenum cofactor + AMP + H2O (R09735, EC 2.10.1.1). Catalysed by molybdopterin molybdotransferase: H9401_2028, H9401_3444, H9401_4749.

[Further reactions]
* GTP => 2,5-Diamino-6-(5-phospho-D-ribosylamino)pyrimidin-4(3H)-one. GTP + 4 H2O <=> Formate + 2,5-Diamino-6-(5-phospho-D-ribosylamino)pyrimidin-4(3H)-one + 2 Orthophosphate (R00425, EC 3.5.4.25). Catalysed by 3,4-dihydroxy 2-butanone 4-phosphate synthase / GTP cyclohydrolase II: H9401_4133.
* 7,8-Dihydroneopterin 3'-triphosphate => 6-Pyruvoyltetrahydropterin. 7,8-Dihydroneopterin 3'-triphosphate <=> 6-Pyruvoyltetrahydropterin + Triphosphate (R04286, EC 4.2.3.12). Catalysed by 6-pyruvoyltetrahydropterin/6-carboxytetrahydropterin synthase: H9401_1274.
* 7,8-Dihydroneopterin => 7,8-Dihydroxanthopterin. 7,8-Dihydroneopterin + Oxygen <=> 7,8-Dihydroxanthopterin + Formate + Glycolaldehyde (R11037, EC 1.13.11.81). Catalysed by 7,8-dihydroneopterin aldolase/epimerase/oxygenase: H9401_0068.
* 7,8-Dihydroneopterin <=> 7,8-Dihydromonapterin (R11073, EC 5.1.99.8). Catalysed by 7,8-dihydroneopterin aldolase/epimerase/oxygenase: H9401_0068.
* Dihydrofolate <=> Folate. Dihydrofolate + NAD+ <=> Folate + NADH + H+ (R02235, EC 1.5.1.3). Catalysed by dihydrofolate reductase: H9401_2124.
* Folate => Tetrahydrofolate. Tetrahydrofolate + 2 NAD+ <=> Folate + 2 NADH + 2 H+ (R00937, EC 1.5.1.3). Catalysed by dihydrofolate reductase: H9401_2124.
* Tetrahydrofolate <=> THF-L-glutamate. ATP + Tetrahydrofolate + L-Glutamate <=> ADP + Orthophosphate + THF-L-glutamate (R00942, EC 6.3.2.17). Catalysed by dihydrofolate synthase / folylpolyglutamate synthase: H9401_4476.
* Folate => Tetrahydrofolate. Tetrahydrofolate + 2 NADP+ <=> Folate + 2 NADPH + 2 H+ (R00940, EC 1.5.1.3). Catalysed by dihydrofolate reductase: H9401_2124.
* Dihydrofolate <=> Folate. Dihydrofolate + NADP+ <=> Folate + NADPH + H+ (R02236, EC 1.5.1.3). Catalysed by dihydrofolate reductase: H9401_2124.
* Tetrahydrobiopterin => 4a-Hydroxytetrahydrobiopterin. L-Phenylalanine + Tetrahydrobiopterin + Oxygen <=> L-Tyrosine + 4a-Hydroxytetrahydrobiopterin (R07211, EC 1.14.16.1). Catalysed by phenylalanine-4-hydroxylase: H9401_4374.
* 4a-Hydroxytetrahydrobiopterin => Dihydrobiopterin. 4a-Hydroxytetrahydrobiopterin <=> Dihydrobiopterin + H2O (R04734, EC 4.2.1.96). Catalysed by 4a-hydroxytetrahydrobiopterin dehydratase: H9401_4375.
* 7,8-Dihydrobiopterin => Tetrahydrobiopterin. Tetrahydrobiopterin + NADP+ <=> 7,8-Dihydrobiopterin + NADPH + H+ (R11765, EC 1.5.1.3). Catalysed by dihydrofolate reductase: H9401_2124.
* Molybdoenzyme molybdenum cofactor => Guanylyl molybdenum cofactor. Molybdoenzyme molybdenum cofactor + GTP <=> Guanylyl molybdenum cofactor + Diphosphate (R11581, EC 2.7.7.77). Catalysed by molybdenum cofactor guanylyltransferase: H9401_4791.
* 4-Amino-4-deoxychorismate => 4-Aminobenzoate. 4-Amino-4-deoxychorismate <=> 4-Aminobenzoate + Pyruvate (R05553, EC 4.1.3.38). Catalysed by 4-amino-4-deoxychorismate lyase: H9401_0066.
* Chorismate => 4-Amino-4-deoxychorismate. Chorismate + 2 L-Glutamine + H2O <=> 4-Amino-4-deoxychorismate + 2 L-Glutamate + Ammonia (R12939, EC 2.6.1.123). Catalysed by 4-amino-4-deoxychorismate synthase (2-amino-4-deoxychorismate-forming) component II: H9401_0065; 4-amino-4-deoxychorismate synthase (2-amino-4-deoxychorismate-forming) component I: H9401_0064.
* THF-polyglutamate <=> THF-polyglutamate. ATP + THF-polyglutamate(n) + L-Glutamate <=> ADP + Orthophosphate + THF-polyglutamate(n+1) (R04241, EC 6.3.2.17). Catalysed by dihydrofolate synthase / folylpolyglutamate synthase: H9401_4476.

[Compounds on the reference map, across all species]
GTP; Tetrahydrofolate; 5-Phospho-alpha-D-ribose 1-diphosphate; 4-Hydroxybenzoate; Chorismate; Glycolaldehyde; Dihydrobiopterin; Tetrahydrobiopterin; Dihydrofolate; Folate; 4-Aminobenzoate; Sepiapterin; Dihydropteroate; 5,6,7,8-Tetrahydromethanopterin; 6-(Hydroxymethyl)-7,8-dihydropterin; 2,5-Diamino-6-(5-phospho-D-ribosylamino)pyrimidin-4(3H)-one; Pyrimidodiazepine; 7,8-Dihydrobiopterin; THF-polyglutamate; 6-Pyruvoyltetrahydropterin; 6-Lactoyl-5,6,7,8-tetrahydropterin; 6-Hydroxymethyl-7,8-dihydropterin diphosphate; 7,8-Dihydroneopterin; 7,8-Dihydroneopterin 3'-triphosphate; Formamidopyrimidine nucleoside triphosphate; 2,5-Diaminopyrimidine nucleoside triphosphate; Molybdopterin; Dihydroneopterin phosphate; Neopterin; 7,8-Dihydromethanopterin; 2,5-Diamino-6-(5'-triphosphoryl-3',4'-trihydroxy-2'-oxopentyl)-amino-4-oxopyrimidine; Biopterin; THF-L-glutamate; 4-Amino-4-deoxychorismate; 4a-Hydroxytetrahydrobiopterin; 7-Cyano-7-carbaguanine; 7-Aminomethyl-7-carbaguanine; Molybdoenzyme molybdenum cofactor; Precursor Z; Tetrahydrosarcinapterin; Adenylated molybdopterin; Guanylyl molybdenum cofactor; 6-Carboxy-5,6,7,8-tetrahydropterin; 7-Carboxy-7-carbaguanine; L-threo-Tetrahydrobiopterin; 4-(beta-D-Ribofuranosyl)aniline 5'-phosphate; N-[(7,8-Dihydropterin-6-yl)methyl]-4-(beta-D-ribofuranosyl)aniline 5'-phosphate; 7,8-Dihydroneopterin 2'-phosphate; 7,8-Dihydroneopterin 2',3'-cyclic phosphate; 5,6,7,8-Tetrahydromonapterin; 7,8-Dihydromonapterin; 7,8-Dihydroxanthopterin; 7,8-Dihydromonapterin 3'-triphosphate; 4-(beta-D-Ribofuranosyl)phenol 5'-phosphate; (8S)-3',8-Cyclo-7,8-dihydroguanosine 5'-triphosphate; Cytidylyl molybdenum cofactor; Thio-molybdenum cofactor; 6-(1'-Hydroxy-2'-oxopropyl)-tetrahydropterin

[Modules complete in this genome]
* Tetrahydrofolate biosynthesis, GTP => THF (M00126)
* Molybdenum cofactor biosynthesis, GTP => molybdenum cofactor (M00880)
* PreQ1 biosynthesis, GTP => 7-Aminomethyl-7-deazaguanine (M00988)

[Related pathways]
* Purine metabolism; Benzoate degradation; Phenylalanine, tyrosine and tryptophan biosynthesis; One carbon pool by folate; Methane metabolism
